Cytoskeleton in muscle cells - Cycloclasticus zancles
KEGG pathway cza04820
Organism: Cycloclasticus zancles (Prokaryotes > Bacteria > other Gammaproteobacteria > Cycloclasticus)
Genes are placed on KEGG's reference pathway by orthology. The organism may not use every step.
Class: Cellular Processes > Cell motility

Genes:
* CYCME_0842: Lead, cadmium, zinc and mercury transporting ATPase [K01539; EC 7.2.2.13]
* eno (CYCME_1568): Enolase [K01689; EC 4.2.1.11]
